A KEGG organism pathway
Organism: Drosophila yakuba (Eukaryotes > Animals > Insects > Diptera)
The steps and any description are KEGG's general ones. This genome's genes are matched to them by orthology.

[Reactions]
- Retinoate => all-trans-Retinoyl-beta-glucuronide. Retinoate + UDP-glucuronate <=> all-trans-Retinoyl-beta-glucuronide + UDP (R02902, EC 2.4.1.17). Catalysed by glucuronosyltransferase: Dyak_GE11852, Dyak_GE12597, Dyak_GE12767, Dyak_GE12768, Dyak_GE12769, Dyak_GE13191, Dyak_GE13207, Dyak_GE13209, Dyak_GE13210, Dyak_GE13731, Dyak_GE13732, Dyak_GE13733, Dyak_GE13734, Dyak_GE13736, Dyak_GE14033, Dyak_GE14406, Dyak_GE18247, Dyak_GE22527, Dyak_GE22787, Dyak_GE23318, Dyak_GE24489, Dyak_GE24642, Dyak_GE24644, Dyak_GE24646, Dyak_GE24647, Dyak_GE24648, Dyak_GE24650, Dyak_GE24978, Dyak_GE26074, Dyak_GE26220, Dyak_GE26221.
- 11-cis-Retinol => 11-cis-Retinyl palmitate. Palmitoyl-CoA + 11-cis-Retinol <=> CoA + 11-cis-Retinyl palmitate (R08381, EC 2.3.1.76). Catalysed by diacylglycerol O-acyltransferase 1: Dyak_GE12771.
- 9-cis-Retinol <=> 9-cis-Retinal. 9-cis-Retinol + NADP+ <=> 9-cis-Retinal + NADPH + H+ (R08383, EC 1.1.1.-). Catalysed by dehydrogenase/reductase SDR family member 4: Dyak_GE20571; retinol dehydrogenase 12: Dyak_GE19138, Dyak_GE19140.
- Retinol <=> Retinal. Retinol + NAD+ <=> Retinal + NADH + H+ (R02124, EC 1.1.1.1, 1.1.1.105). Catalysed by alcohol dehydrogenase: Dyak_jgw (Dyak_GE10683), Dyak_Adh (Dyak_GE19037), Dyak_GE23092, Dyak_GE23093, Dyak_GE23094; S-(hydroxymethyl)glutathione dehydrogenase / alcohol dehydrogenase: Dyak_GE24658; all-trans-retinol dehydrogenase (NAD+): Dyak_GE12446, Dyak_GE13009, Dyak_GE17487, Dyak_GE18307.
- Retinol => Retinyl ester. Acyl-CoA + Retinol <=> CoA + Retinyl ester (R02366, EC 2.3.1.76). Catalysed by diacylglycerol O-acyltransferase 1: Dyak_GE12771.
- Retinol <=> Retinyl palmitate. Palmitoyl-CoA + Retinol <=> CoA + Retinyl palmitate (R02367, EC 2.3.1.76). Catalysed by diacylglycerol O-acyltransferase 1: Dyak_GE12771.
- Retinol <=> Retinal. Retinol + NADP+ <=> Retinal + NADPH + H+ (R08379, EC 1.1.1.300). Catalysed by dehydrogenase/reductase SDR family member 4: Dyak_GE20571; retinol dehydrogenase 12: Dyak_GE19138, Dyak_GE19140; retinol dehydrogenase 13: Dyak_GE19137, Dyak_GE19141.

Name of this pathway: Retinol metabolism - Drosophila yakuba
KEGG pathway dya00830
Class: Metabolism > Metabolism of cofactors and vitamins
